Organism: Crypturellus soui. Proteins placed by automatic annotation (unreviewed entries).

Member: tRNA carboxymethyluridine synthase (EC 2.3.1.311). Genes: Elp3 (CRYSOU_R05734, A0A7K4KRP2)
  uridine(34) in tRNA + acetyl-CoA + S-adenosyl-L-methionine + H2O = 5-(carboxymethyl)uridine(34) in tRNA + 5'-deoxyadenosine + L-methionine + CoA + 2 H(+) [RHEA:61020]
Other members. Genes: Elp1 (CRYSOU_R05320, A0A7K4JVU7), Elp2 (CRYSOU_R07040, A0A7K4K0I1), Elp6 (CRYSOU_R01306, A0A7K4K323), Urm1 (CRYSOU_R11168, A0A7K4K5V1), Elp4 (CRYSOU_R03927, A0A7K4KND5)

Pathway: 5-methoxycarbonylmethyl-2-thiouridine-tRNA biosynthesis (trna modification) in Crypturellus soui.
